Organism: Lotus japonicus
Source: MapMan bin assignment (PLAZA 5.0)

Genes assigned to this bin (48):
Lj1g0004480, Lj1g0010379, Lj1g0010548, Lj1g0012106, Lj1g0013188, Lj1g0016782, Lj1g0020888, Lj1g0021950, Lj1g0027063, Lj2g0002199, Lj2g0002848, Lj2g0022288, Lj3g0002538, Lj3g0002574, Lj3g0004233, Lj3g0006238, Lj3g0007533, Lj3g0017528, Lj3g0021330, Lj3g0023101, Lj3g0025257, Lj3g0025592, Lj4g0006786, Lj4g0009753, Lj4g0010038,
Lj4g0014202, Lj4g0018626, Lj4g0018685, Lj4g0020138, Lj4g0026660, Lj5g0001637, Lj5g0002444, Lj5g0002645, Lj5g0003519, Lj5g0005119, Lj5g0007098, Lj5g0007575, Lj5g0010949, Lj5g0015937, Lj5g0020894, Lj5g0025113, Lj6g0000733, Lj6g0002997, Lj6g0006050, Lj6g0006446, Lj6g0007367, LjContig00081g0009877, LjContig00155g0003118

MapMan bin: Solute transport > primary active transport > ABC superfamily > ABC2 family > subfamily ABCG transporter
Identifier: 24.1.3.2.2
Parent bin: Solute transport > primary active transport > ABC superfamily > ABC2 family
